Isoprenoid biosynthesis in Humibacter BT305

Genome GCA_003347035.1 (Actinomycetota); 13 of 18 orthologous groups present.

- GlpA, Glycerol-3-phosphate dehydrogenase (COG0578; EC 1.1.5.3): DVJ78_08985 (AXH35523.1, 593 aa), DVJ78_09455 (AXH35600.1, 551 aa), DVJ78_15890 (AXH36694.1, 574 aa)
  a quinone + sn-glycerol 3-phosphate = dihydroxyacetone phosphate + a quinol
- GpsA, Glycerol-3-phosphate dehydrogenase (COG0240; EC 1.1.1.94): DVJ78_08910 (AXH37256.1, 364 aa)
  (1) sn-glycerol 3-phosphate + NAD(+) = dihydroxyacetone phosphate + NADH + H(+). (2) sn-glycerol 3-phosphate + NADP(+) = dihydroxyacetone phosphate + NADPH + H(+)
- DAK1, Dihydroxyacetone kinase (COG2376; EC 2.7.1.29;EC 2.7.1.121): DVJ78_12785 (AXH36178.1, 212 aa), DVJ78_12790 (AXH36179.1, 333 aa)
  dihydroxyacetone + ATP = dihydroxyacetone phosphate + ADP + H(+); dihydroxyacetone + phosphoenolpyruvate = dihydroxyacetone phosphate + pyruvate
- GldA, Glycerol dehydrogenase (COG0371; EC 1.1.1.6): DVJ78_09540 (AXH35616.1, 454 aa)
  glycerol + NAD(+) = dihydroxyacetone + NADH + H(+)
- Idi, Isopentenyldiphosphate isomerase (COG1443; EC 5.3.3.2): DVJ78_03045 (AXH34529.1, 182 aa)
  isopentenyl diphosphate = dimethylallyl diphosphate
- LldD, Isopentenyl-diphosphate delta-isomerase (COG1304; EC 5.3.3.2): DVJ78_02310 (AXH34406.1, 439 aa), DVJ78_13580 (AXH36320.1, 424 aa), DVJ78_17120 (AXH36903.1, 461 aa)
  isopentenyl diphosphate = dimethylallyl diphosphate
- Dxr, 1-deoxy-D-xylulose 5-phosphate reductoisomerase (COG0743; EC 1.1.1.267): DVJ78_13245 (AXH36258.1, 365 aa)
  2-C-methyl-D-erythritol 4-phosphate + NADP(+) = 1-deoxy-D-xylulose 5-phosphate + NADPH + H(+)
- IspA, Geranylgeranyl pyrophosphate synthase (COG0142; EC 2.5.1.10): DVJ78_03050 (AXH37125.1, 389 aa), DVJ78_06460 (AXH35096.1, 352 aa), DVJ78_12990 (AXH36213.1, 361 aa)
  isopentenyl diphosphate + (2E)-geranyl diphosphate = (2E,6E)-farnesyl diphosphate + diphosphate
- IspD, 2-C-methyl-D-erythritol 4-phosphate cytidylyltransferase (COG1211; EC 2.7.7.60): DVJ78_15540 (AXH36634.1, 395 aa)
  2-C-methyl-D-erythritol 4-phosphate + CTP + H(+) = 4-CDP-2-C-methyl-D-erythritol + diphosphate
- IspE, 4-diphosphocytidyl-2-C-methyl-D-erythritol 2-phosphate synthase (COG1947; EC 2.7.1.148): DVJ78_14940 (AXH36536.1, 311 aa)
  4-CDP-2-C-methyl-D-erythritol + ATP = 4-CDP-2-C-methyl-D-erythritol 2-phosphate + ADP + H(+)
- IspF, 2-C-methyl-D-erythritol 2,4-cyclodiphosphate synthase (COG0245; EC 4.6.1.12): DVJ78_15540 (AXH36634.1, 395 aa)
  4-CDP-2-C-methyl-D-erythritol 2-phosphate = 2-C-methyl-D-erythritol 2,4-cyclic diphosphate + CMP
- IspG, 4-hydroxy-3-methylbut-2-enyl diphosphate synthase IspG/GcpE (COG0821; EC 1.17.7.1;EC 1.17.7.3): DVJ78_13220 (AXH37341.1, 375 aa)
  (2E)-4-hydroxy-3-methylbut-2-enyl diphosphate + 2 oxidized [2Fe-2S]-[ferredoxin] + H2O = 2-C-methyl-D-erythritol 2,4-cyclic diphosphate + 2 reduced [2Fe-2S]-[ferredoxin] + H(+); (2E)-4-hydroxy-3-methylbut-2-enyl diphosphate + oxidized [flavodoxin] + H2O + 2 H(+) = 2-C-methyl-D-erythritol 2,4-cyclic diphosphate + reduced [flavodoxin]
- IspH, 4-Hydroxy-3-methylbut-2-enyl diphosphate reductase IspH (COG0761; EC 1.17.7.4): DVJ78_09710 (AXH37278.1, 344 aa)
  (1) isopentenyl diphosphate + 2 oxidized [2Fe-2S]-[ferredoxin] + H2O = (2E)-4-hydroxy-3-methylbut-2-enyl diphosphate + 2 reduced [2Fe-2S]-[ferredoxin] + 2 H(+). (2) dimethylallyl diphosphate + 2 oxidized [2Fe-2S]-[ferredoxin] + H2O = (2E)-4-hydroxy-3-methylbut-2-enyl diphosphate + 2 reduced [2Fe-2S]-[ferredoxin] + 2 H(+)
Not found in this genome: PksG (COG3425), HMG1 (COG1257), ERG12 (COG1577), ERG8 (COG3890), MVD1 (COG3407)
